Metabolic network rhea_CAMJE of Campylobacter jejuni subsp. jejuni serotype O:2 (strain ATCC 700819 / NCTC 11168): one group of reactions.

- S-ribosylhomocysteine lyase: (S)-4,5-dihydroxypentane-2,3-dione + L-homocysteine <=> S-(5-deoxy-D-ribos-5-yl)-L-homocysteine [generic compartment 1]. Genes: Cj1198

Group: Lyases: carbon-sulfur lyases (EC 4.4)
